Organism: Nicotiana tomentosiformis
Source: PlantRegMap

Genes with the motif in their promoter (563):
LOC104089188, LOC104104115, LOC104099371, LOC104116640, LOC104089504, LOC104110219, LOC104110653, LOC104114703, LOC104117578, LOC104095257, LOC104096039, LOC104089881, LOC104095241, LOC104120251, LOC104100411, LOC104117519, TRNAT-CGU, LOC104117841, LOC104120958, LOC104106146, LOC104114462, LOC104093465, LOC104107584, LOC104087538, LOC104087091,
LOC104109359, LOC104102033, LOC104105738, LOC104100898, LOC104104882, LOC104109009, LOC104100543, LOC104117039, LOC104102949, LOC104105709, LOC104103303, LOC104099472, LOC104102755, LOC104085043, LOC104116288, LOC104115200, LOC104102625, LOC104103290, LOC104089925, LOC104093246, LOC104097945, LOC104121311, LOC104112419, LOC104100314, LOC104115312,
LOC104111372, LOC104089457, LOC104091387, LOC104115752, LOC104096073, LOC104099323, LOC104113621, LOC104100553, LOC104104661, LOC104109265, LOC104110505, LOC104117565, LOC104115901, LOC104118906, LOC104088247, LOC104099111, LOC104119925, LOC104099672, LOC104120791, LOC104095801, LOC104120358, LOC104103225, LOC104095351, LOC104089438, LOC104113837,
LOC104103490, LOC104107472, LOC104101332, LOC104093059, LOC104091326, LOC104106991, LOC104090253, LOC104097044, LOC104099831, LOC104100942, psbJ, LOC104104528, LOC104115602, LOC104118217, LOC104111946, LOC104118095, LOC104088032, LOC104111676, LOC104109207, LOC104093007, LOC104115843, LOC104119752, LOC104102277, LOC104098161, LOC104117303,
LOC104094160, LOC104089233, LOC104110027, LOC104105171, LOC104111626, LOC104118571, LOC104103838, LOC104115884, LOC104090870, LOC104115613, LOC104085766, LOC104112122, LOC104108514, LOC104104611, LOC104086119, LOC104103287, LOC104111206, TRNAY-GUA, LOC104090130, LOC104085219, LOC104085388, LOC104103067, LOC104118266, LOC104118440, LOC104118967,
LOC104100115, LOC104096799, LOC104090529, LOC104098801, LOC104098674, LOC104094132, LOC104086045, LOC104099160, LOC104101883, LOC104097412, LOC104115586, LOC104091202, LOC104109604, LOC104085478, LOC104096594, LOC104116158, LOC104098597, LOC104097086, LOC104105616, LOC104099580, LOC104109270, LOC104107812, LOC104088625, LOC104109616, LOC104106580,
LOC104117749, LOC104105175, LOC104119483, LOC104103949, LOC104102714, LOC104085786, LOC104116421, LOC104091108, LOC104102549, LOC104097944, LOC104107321, LOC104099874, LOC104101979, LOC104117185, LOC104120821, LOC104108290, LOC104105210, LOC104116246, LOC104084697, LOC104101850, LOC104094387, LOC104091398, LOC104093447, LOC104113505, LOC104096646,
LOC104101881, LOC104090300, LOC104105720, LOC104116042, LOC104121517, LOC104103298, LOC104110835, LOC104085485, LOC104105873, LOC104091482, LOC104114653, LOC104094079, LOC104101119, LOC104108944, LOC104100495, LOC104096163, LOC104104003, LOC104119316, LOC104109898, LOC104112370, LOC104098704, LOC104106182, LOC104118152, LOC104107006, LOC104117121,
LOC104092962, LOC104094898, LOC104098120, LOC104101386, LOC104095391, LOC104117760, LOC104113507, LOC104120156, LOC104089087, LOC104099844, LOC104096501, psbF, LOC104089824, LOC104086903, LOC104085101, LOC104106635, LOC104095024, LOC104119303, LOC104089072, LOC104092561, LOC104119913, LOC104095791, LOC104086026, LOC104113216, LOC104110960,
LOC104112018, LOC104099834, LOC104095851, LOC104088568, LOC104094182, LOC104093240, LOC104120968, LOC104094326, LOC104116805, LOC104084873, LOC104086946, LOC104098655, LOC104093833, LOC104109319, LOC104085379, LOC104091711, LOC104105529, LOC104095663, LOC104113773, LOC104101985, LOC104093439, LOC104101817, LOC104085630, LOC104111436, LOC104111908,
LOC104113094, LOC104117641, LOC104111310, LOC104099769, LOC104084438, LOC104117839, LOC104115445, LOC104098626, LOC104089687, LOC104095850, LOC104096496, LOC104118959, LOC104121544, LOC104113382, LOC104105161, LOC104118884, LOC104104057, LOC104085865, LOC104103064, LOC104112186, LOC104088523, LOC104117470, LOC104104904, LOC104098538, LOC104102987,
LOC104091710, LOC104113767, LOC104103070, LOC104111145, LOC104091642, LOC104120083, LOC104105352, LOC104098520, LOC104114662, LOC104088059, LOC104085678, LOC104108720, LOC104084645, LOC104120959, LOC104089051, LOC104115954, LOC104102530, LOC104112801, LOC104093632, LOC104120798, LOC104116441, LOC104113164, LOC104113806, LOC104120181, LOC104094427,
LOC104113028, TRNAS-GCU, LOC104096866, LOC104106394, LOC104095659, LOC104109455, LOC104111347, LOC104117755, LOC104110350, LOC104105288, LOC104121594, LOC104113330, LOC104099576, LOC104117783, LOC104089232, LOC104112477, LOC104095047, LOC104121585, LOC104090990, LOC104110408, LOC104095156, LOC104110657, LOC104109559, LOC104106898, LOC104100493,
LOC104107125, LOC104091603, LOC104087433, LOC104108058, LOC104114155, LOC104109128, LOC104093990, LOC104087560, LOC104092330, LOC104099120, LOC104093857, LOC104086861, TRNAE-UUC, LOC104094860, LOC104095747, LOC104120365, LOC104115764, LOC104091994, LOC104096648, LOC104089328, LOC104101909, LOC104111332, LOC104100982, LOC104095685, LOC104110953,
LOC104121343, LOC104117241, LOC104117799, LOC104104579, LOC104108889, LOC104088846, LOC104094572, LOC104103115, LOC104092676, LOC104106117, LOC104089531, LOC104094089, LOC104103619, LOC104118554, LOC104105491, LOC104095995, LOC104108148, LOC104085049, LOC104109437, LOC104105027, LOC104095045, LOC104113838, LOC104112019, LOC104118575, LOC104101801,
LOC104104132, LOC104089732, LOC104098494, LOC104111248, LOC104103387, LOC104104413, LOC104093346, LOC104095660, LOC104102775, LOC104098754, LOC104089376, LOC104096711, LOC104097196, LOC104096979, LOC104117884, LOC104088049, LOC104095125, LOC104098028, LOC104086445, LOC104120980, LOC104098140, LOC104119060, LOC104109432, rps15, LOC104084736,
LOC104112344, LOC104084921, LOC104113309, LOC104106930, LOC104098510, LOC104118543, LOC104099292, LOC104107225, LOC104107469, LOC104098983, LOC104084808, LOC104087484, LOC104085461, LOC104084899, LOC104111787, LOC104089794, LOC104089943, LOC104116571, LOC104104213, LOC104120402, LOC104096490, LOC104113873, LOC104096960, LOC104120242, LOC104086632,
LOC104102008, LOC104084521, LOC104121453, LOC104086935, LOC104120911, LOC104113791, LOC104085751, LOC104114277, LOC104093890, LOC104089564, LOC104097234, LOC104084591, LOC104114669, LOC104102753, LOC104086261, LOC104113086, LOC104092556, LOC104092105, LOC104085608, LOC104101461, LOC104110694, LOC104099895, LOC104118014, LOC104103241, LOC104102539,
LOC104110457, LOC104115128, LOC104117876, LOC104116881, LOC104092006, LOC104092636, LOC104118473, LOC104121302, LOC104093541, LOC104087838, LOC104104849, LOC104099985, LOC104103911, LOC104084536, LOC104097246, psbL, LOC104117419, LOC104100802, LOC104118397, LOC104099819, LOC104086416, LOC104096241, LOC104086268, LOC104121429, LOC104104302,
LOC104115617, LOC104111721, LOC104116549, LOC104109058, LOC104105617, LOC104090425, LOC104100225, LOC104116737, LOC104086862, LOC104116411, LOC104116362, LOC104085082, LOC104097205, LOC104113980, LOC104101076, LOC104110450, LOC104109106, LOC104091170, LOC104112944, LOC104091503, LOC104111244, LOC104119419, LOC104106601, LOC104108503, LOC104096784,
LOC104097921, LOC104092225, LOC104086485, LOC104114383, LOC104107697, LOC104115908, LOC104093682, LOC104093097, LOC104103824, LOC104090855, LOC104111734, LOC104108446, LOC104096864, petA, LOC104085319, LOC104102761, LOC104117432, LOC104090700, LOC104114314, LOC104091761, LOC104094332, LOC104120250, LOC104118629, LOC104116585, LOC104097507,
LOC104106616, LOC104115134, LOC104100993, LOC104088089, LOC104098635, LOC104088288, LOC104089957, LOC104101800, LOC104111013, LOC104090978, LOC104116151, LOC104091679, LOC104115007, LOC104117423, LOC104090426, LOC104119109, LOC104098903, LOC104108186, LOC104107128, LOC104096839, LOC104094113, LOC104090022, LOC104095708, LOC104097243, LOC104097985,
LOC104105546, LOC104093904, LOC104114638, LOC104095088, LOC104085104, LOC104113441, LOC104091555, LOC104104182, LOC104109758, LOC104101858, LOC104102257, LOC104112941, LOC104101622

Regulon: LOC104095842 targets
